Coenzyme F420 biosynthesis in Kitasatospora setae KM-6054

Class: Cofactor biosynthesis. Proteins placed by automatic annotation (unreviewed entries).

Member: phosphoenolpyruvate guanylyltransferase (EC 2.7.7.105). Genes: fbiD (KSE_51470, E4NHE6)
  phosphoenolpyruvate + GTP + H(+) = enolpyruvoyl-2-diphospho-5'-guanosine + diphosphate [RHEA:30519]
